Zymoseptoria_brevis_gca_000966595.ASM96659v1-M-810.5470989025537 (icakin/zt-temperature-prothioconazole): Reactions with no subsystem (part 2 of 2)
Organism: Zymoseptoria brevis
368 reactions and 135 genes.

reaction | equation | compartment | EC | gene rule | PMID
sterol O-acyltransferase (2.3.1.26) | acyl-CoA + lanosterol + 2 H+ → coenzyme A(4-) + lanosterol ester | cytosol | - | KJX92860 | -
sterol estarase (3.1.1.13) | H2O + lanosterol ester → fatty acid + lanosterol | cytosol | - | KJY00424 | -
sterol O-acyltransferase (2.3.1.26) | acyl-CoA + zymosterol + 2 H+ → coenzyme A(4-) + zymosterol ester | cytosol | - | KJX92860 | -
sterol estarase (3.1.1.13) | H2O + zymosterol ester → fatty acid + zymosterol | cytosol | - | KJY00424 | -
L-Isoleucine:2-oxoglutarate aminotransferase (2.6.1.42) | (S)-3-methyl-2-oxopentanoate + L-glutamate → 2-oxoglutarate + L-isoleucine zwitterion | cytosol | - | KJX92973 or KJX93780 | -
L-Valine:2-oxoglutarate aminotransferase (2.6.1.6|2.6.1.42) | 3-methyl-2-oxobutanoate + L-glutamate → 2-oxoglutarate + L-valine zwitterion | cytosol | - | KJX92973 or KJX93780 | -
geranylgeranyl-diphosphate:geranylgeranyl-diphosphate geranylgeranyltransferase (15-cis-phytoene forming) (2.5.1.32) | 2 geranylgeranyl diphosphate(3-) → 15-cis-phytoene + 2 diphosphate(3-) | cytosol | 2.5.1.32 | KJY02169 | -
chorismate:L-glutamine aminotransferase (second step) (2.6.1.85) | 4-amino-4-deoxychorismate(1-) + H2O → chorismate(2-) + ammonium | cytosol | 2.6.1.85 | KJX98968 | -
ATP:Sedoheptulose 7-phosphate 1-phosphotransferase (2.7.1.11) | CTP(4-) + sedoheptulose 7-phosphate(2-) → CDP(3-) + H+ + sedoheptulose 1,7-bisphosphate(4-) | cytosol | 2.7.1.11 | KJX94440 | -
(3.6.1.5) | dATP(4-) + 2 H2O → dAMP(2-) + 2 H+ + 2 diphosphate(3-) | cytosol | 3.6.1.5 | KJX97824 | -
(2.7.8.-) | CDP-diacylglycerol(2-) + phosphatidylglycerol(1-) → cardiolipin(2-) + CMP(2-) + H+ | mitochondrion | 2.7.8.- | - | -
artificial | cardiolipin(2-) + 2 H+ → 1.3746 cardiolipin 1 g (monounsaturated) | mitochondrion | - | - | -
sterol estarase (3.1.1.13) | episterol ester + H2O → 9xi-episterol + fatty acid | lipid particle | 3.1.1.13 | KJY00424 | -
sterol estarase (3.1.1.13) | ergosteryl ester + H2O → ergosterol + fatty acid | lipid particle | 3.1.1.13 | KJY00424 | -
sterol estarase (3.1.1.13) | fecosterol ester + H2O → fatty acid + fecosterol | lipid particle | 3.1.1.13 | KJY00424 | -
sterol estarase (3.1.1.13) | H2O + lanosteryl ester → fatty acid + lanosterol | lipid particle | 3.1.1.13 | KJY00424 | -
sterol estarase (3.1.1.13) | H2O + zymosterol ester → fatty acid + zymosterol | lipid particle | 3.1.1.13 | KJY00424 | -
phosphatidylcholine acylhydrolase (3.1.1.4|3.1.1.5) | 2 H2O + 1,2-diacyl-sn-glycero-3-phosphocholine → 2 fatty acid + sn-glycero-3-phosphocholine + H+ | cytosol | 3.1.1.4, 3.1.1.5, 3.1.1.32 | KJX97934 | -
[acyl-carrier-protein] hydrolase (3.1.2.14|3.1.2.21) | pimeloyl-[acp] + H2O → pimelate(2-) + holo-[acp] + H+ | cytosol | 3.1.2.14, 3.1.2.21 | - | -
acyl-CoA hydrolase (3.1.2.2|3.1.2.20) | pentanoyl-CoA(4-) + H2O → pentanoate + coenzyme A(4-) + H+ | cytosol | 3.1.2.2, 3.1.2.20 | KJY01070 | -
acyl-CoA hydrolase (3.1.2.2|3.1.2.20) | butyryl-CoA(4-) + H2O → butyrate + coenzyme A(4-) + H+ | peroxisome | 3.1.2.2, 3.1.2.20 | KJY01070 | -
acyl-CoA hydrolase (3.1.2.2|3.1.2.20) | H2O + hexanoyl-CoA(4-) → coenzyme A(4-) + H+ + hexanoate | peroxisome | 3.1.2.2, 3.1.2.20 | KJY01070 | -
(3.1.3.-) | H2O + alpha-D-mannose 1-phosphate(2-) → D-mannose + phosphate | cytosol | 3.1.3.- | - | -
ITP:D-mannose 6-phosphotransferase (2.7.1.1) | ITP(4-) + D-mannose → H+ + IDP(3-) + alpha-D-mannose 6-phosphate(2-) | cytosol | 2.7.1.1 | KJX98596 | -
phosphatidylinositol 3.5-bisphosphate 5-phosphatase (3.1.3.-) | H2O + 1-phosphatidyl-1D-myo-inositol 3,5-bisphosphate(5-) → phosphate + 1-phosphatidyl-1D-myo-inositol 3-phosphate(3-) | cytosol | 3.1.3.- | - | -
phosphatidyl-myo-inositol-4-phosphate 4-phosphohydrolase (3.1.3.-) | H2O + 1-phosphatidyl-1D-myo-inositol 4-phosphate(3-) → phosphate + 1-phosphatidyl-1D-myo-inositol(1-) | cytosol | 3.1.3.- | - | -
1-phosphatidyl-1D-myo-inositol 1 gram (monounsaturated) | H+ + 1-phosphatidyl-1D-myo-inositol(1-) → 0.8214 1-phosphatidyl-1D-myo-inositol 1 gram (monounsaturated) | cytosol | - | - | -
1-acyl-sn-glycerol 3-phosphate phosphohydrolase (3.1.3.2|3.1.3.106) | 1-acyl-sn-glycerol 3-phosphate + H2O → 1-acylglycerol + phosphate | cytosol | 3.1.3.2, 3.1.3.106 | KJX92358 or KJX96285 or KJX98959 or KJY01823 | -
artificial | 2-monoglyceride ⇌ 1-acylglycerol | cytosol | - | - | -
(3.1.3.4) | H2O + phosphatidate → 1,2-diacyl-sn-glycerol + phosphate | cytosol | 3.1.3.4 | KJX99127 | -
triacylglycerol lipase (3.1.1.3) | 1,2-diacyl-sn-glycerol + H2O → 2-monoglyceride + fatty acid | cytosol | 3.1.1.3 | KJX96689 | -
(3.1.3.4|3.1.3.-) | sphingosine 1-phosphate(1-) + H2O → sphingosine(1+) + phosphate | cytosol | 3.1.3.4, 3.1.3.- | KJX99127 | -
uracil phosphoribosyltransferas (3.2.2.-) | H2O + UMP(2-) → aldehydo-D-ribose 5-phosphate(2-) + uracil | cytosol | 3.2.2.- | - | -
(3.1.3.-) | H2O + aldehydo-D-ribose 5-phosphate(2-) → phosphate + D-ribose | cytosol | 3.1.3.- | - | -
(3.1.3.68) | D-fructofuranose 1-phosphate(2-) + H2O → D-fructose + phosphate | cytosol | 3.1.3.68 | KJX94800 | -
dATP:D-fructose 6-phosphotransferase (2.7.1.1) | dATP(4-) + D-fructose → dADP(3-) + beta-D-fructofuranose 6-phosphate(2-) + H+ | cytosol | 2.7.1.1 | KJX98596 | -
Fructose-6-phosphate aldolase (4.1.2.13) | beta-D-fructofuranose 6-phosphate(2-) ⇌ dihydroxyacetone + D-glyceraldehyde 3-phosphate(2-) | cytosol | 4.1.2.- | - | -
glyceraldehyde 3-phosphate phosphatase (3.1.3.-) | D-glyceraldehyde 3-phosphate(2-) + H2O → D-glyceraldehyde + phosphate | cytosol | 3.1.3.- | - | -
ITP:D-fructose 6-phosphotransferase (2.7.1.1) | D-fructose + ITP(4-) → beta-D-fructofuranose 6-phosphate(2-) + H+ + IDP(3-) | cytosol | 2.7.1.1 | KJX98596 | -
adenosine-3'.5'-bisphosphate 3'-phosphohydrolase (3.1.3.7) | H2O + adenosine 3',5'-bismonophosphate(4-) → AMP(2-) + phosphate | cytosol | 3.1.3.7 | KJX94582 | -
pseudouridine-5'-phosphate phosphohydrolase (3.1.3.96) | pseudouridine 5'-phosphate(2-) + H2O → pseudouridine + phosphate | cytosol | 3.1.3.96 | KJY00651 | -
(3.13.1) | 3-sulfinopyruvate + H2O → H+ + pyruvate + sulfite | cytosol | 3.13.1.- | - | -
(3.2.1.132) | chitosan + H2O → 2-dehydro-D-gluconate + H+ | cytosol | 3.2.1.132 | KJX98395 | -
N-Acylsphingosine amidohydrolase (3.5.1.23) | ceramide C (C24) + H2O → sphingosine(1+) + lignocerate | cytosol | 3.5.1.23 | KJX96726 | -
N-Acylsphingosine amidohydrolase (3.5.1.23) | ceramide C (C26) + H2O → sphingosine(1+) + cerotate | cytosol | 3.5.1.23 | KJX96726 | -
(3.6.1.17|3.6.1.40.5) | P(1),P(4)-bis(5'-adenosyl) tetraphosphate(4-) + H2O → AMP(2-) + ATP(4-) + 2 H+ | cytosol | 3.6.1.17, 3.6.1.40 | KJX98795 | -
(S)-2-amino-6-oxohexanoate:NADP+ oxidoreductase (ATP-forming) (1.2.1.95) | L-2-aminoadipate(1-) + ATP(4-) + H+ + NADPH(4-) → L-2-aminoadipate 6-semialdehyde + AMP(2-) + NADP(3-) + diphosphate(3-) | cytosol | 1.2.1.95 | KJY00871 | -
(2.1.2.-) | ATP(4-) + formate + N(1)-(5-phospho-D-ribosyl)glycinamide(1-) → ADP(3-) + N(2)-formyl-N(1)-(5-phospho-D-ribosyl)glycinamide(2-) + H+ + phosphate | cytosol | 2.1.2.- | - | -
purine-nucleoside phosphorylase (2.4.2.1) | 5'-deoxyadenosine + ATP(4-) + H2O + H+ → ADP(3-) + adenine + D-5-deoxyribose 1-phosphate | cytosol | 2.4.2.1 | KJX92487 | -
NoEC | D-5-deoxyribose 1-phosphate ⇌ D-5-deoxyribulose 1-phosphate | cytosol | - | - | -
NoEC | D-5-deoxyribulose 1-phosphate ⇌ glycerone phosphate + acetaldehyde + 2 H+ | cytosol | - | - | -
(3.6.1.5|3.6.5.1|3.6.5.2|3.6.5.3|3.6.5.4|3.6.5.5|3.6.5.6) | GTP(4-) + H2O → GDP(3-) + H+ + phosphate | cytosol | 3.6.1.5, 3.6.5.1, 3.6.5.2, 3.6.5.3, 3.6.5.4, 3.6.5.5, 3.6.5.6 | KJY00017 | -
(3.6.1.52) | H2O + 1,5-bis(diphospho)-1D-myo-inositol 2,3,4,6-tetrakisphosphate(13-) → 2 H+ + phosphate + 1-diphospho-1D-myo-inositol 2,3,4,5,6-pentakisphosphate(13-) | cytosol | 3.6.1.52 | KJX96551 | -
Apyrase(3.6.1.5) | GTP(4-) + 2 H2O → GMP(2-) + 2 H+ + 2 phosphate | cytosol | 3.6.1.5 | KJX97824 | -
trans-cinnamate carboxy-lyase (4.1.1.102) | trans-cinnamate(1-) + H+ → vinylbenzene + CO2 | cytosol | 4.1.1.102 | KJX93674 | -
(2R,3S)-3-isopropylmalate hydro-lyase (2-isopropylmaleate-forming) (4.2.1.33) | 2-isopropylmaleate(2-) + H2O ⇌ 3-carboxy-2-hydroxy-4-methylpentanoate | cytosol | 4.2.1.33 | KJX99456 | -
(5.4.99.28) | 2,5-diamino-6-(1-D-ribitylamino)pyrimidin-4(3H)-one 5'-phosphate(2-) + H2O + H+ → 5-amino-6-(5-phosphoribitylamino)uracil(2-) + ammonium | cytosol | 5.4.99.28 | KJX95908 | -
(3.1.3.-) | 5-amino-6-(5-phosphoribitylamino)uracil(2-) + H2O → 5-amino-6-(D-ribitylamino)uracil + phosphate | cytosol | 3.1.3.- | - | -
acyl-CoA hydrolase (3.1.2.2|3.1.2.20) | H2O + (9Z,12Z,15Z)-alpha-linolenoyl-CoA → coenzyme A(4-) + 3 H+ + (9Z,12Z,15Z)-alpha-linolenate | cytosol | 3.1.2.2, 3.1.2.20 | KJY01070 | -
artificial | 4.9208 Chitin monomer → chitin 1 g | cytosol | - | - | -
artificial | 0.954 dATP(4-) + 0.636 dCTP(4-) + 0.636 dGTP(4-) + 0.954 dTTP(4-) + H2O + 3.179 H+ → DNA 1 g + 3.179 diphosphate(3-) | cytosol | - | - | -
artificial | 6.1736 (1->3)-beta-D-glucan → (1->3)-beta-D-glucan 1 g | cytosol | - | - | -
artificial | 1.1252 Ala-tRNA(Ala) + 0.3941 Arg-tRNA(Arg) + 0.2494 Asn-tRNA(Asn) + 0.7296 Asp-tRNA(Asp) + 0.0162 Cys-tRNA(Cys) + 0.2585 Gln-tRNA(Gln) + 0.7402 Glu-tRNA(Glu) + 0.7122 Gly-tRNA(Gly) + 18.0785 GTP(4-) + 19.0785 H2O + 0.1626 His-tRNA(His) + 0.4726 Ile-tRNA(Ile) + 0.7269 Leu-tRNA(Leu) + 0.7019 Lys-tRNA(Lys) + 0.1243 Met-tRNA(Met) + 0.3284 Phe-tRNA(Phe) + 0.4039 Pro-tRNA(Pro) + 0.4547 Ser-tRNA(Ser) + 0.4694 Thr-tRNA(Thr) + 0.0697 Trp-tRNA(Trp) + 0.2502 Tyr-tRNA(Tyr) + 0.649 Val-tRNA(Val) → 18.0785 GDP(3-) + 26.7439 H+ + 18.0785 phosphate + protein + 1.1252 TRNA(Ala) + 0.3941 TRNA(Arg) + 0.2494 TRNA(Asn) + 0.7296 TRNA(Asp) + 0.0162 TRNA(Cys) + 0.2585 TRNA(Gln) + 0.7402 tRNA(Glu) + 0.7122 TRNA(Gly) + 0.1626 TRNA(His) + 0.4726 TRNA(Ile) + 0.7269 TRNA(Leu) + 0.7019 TRNA(Lys) + 0.1243 TRNA(Met) + 0.3284 TRNA(Phe) + 0.4039 TRNA(Pro) + 0.4547 TRNA(Ser) + 0.4694 TRNA(Thr) + 0.0697 TRNA(Trp) + 0.2502 TRNA(Tyr) + 0.649 TRNA(Val) | cytosol | - | - | -
artificial | 2.52112 ergosterol → ergosterol 1 g | endoplasmic reticulum | - | - | -
artificial | 0.96 ergosterol 1 g + 0.04 zymosterol → sterol | endoplasmic reticulum | - | - | -
artificial | 2.59985 zymosterol → zymosterol | endoplasmic reticulum | - | - | -
artificial | 2.9211 alpha,alpha-trehalose → Trehalose 1 g | cytosol | - | - | -
Phosphatidate 1 g (monounsaturated) transport | 2 H+ + phosphatidate → 0.6582 phosphatidate 1 g (monounsaturated) | cytosol | - | - | -
Phosphocholine 1 g (monounsaturated) transport | 1,2-diacyl-sn-glycero-3-phosphocholine → 0.7454 Phosphocholine 1 g (monounsaturated) | cytosol | - | - | -
phosphatidylethanolamine zwitterion transport | phosphatidylethanolamine zwitterion → 0.7033 phosphatidylethanolamine 1 g (monounsaturated) | cytosol | - | - | -
3-sn-phosphatidyl-L-serine(1-) transport | H+ + 3-sn-phosphatidyl-L-serine(1-) → 0.7463 phosphoserine 1 g (monounsaturated) | cytosol | - | - | -
spontaneous | (S)-2-acetolactate + NAD(1-) → CO2 + diacetyl + NADH(2-) + H+ | cytosol | - | - | -
spontaneous | 3-carboxy-4-methyl-2-oxopentanoate + H+ → 4-methyl-2-oxopentanoate + CO2 | cytosol | - | - | -
Methanol:oxygen oxidereductase (1.1.3.13) | methanol + dioxygen → formaldehyde + hydrogen peroxide | cytosol | - | KJX92180 | -
hydrogen-peroxide:hydrogen-peroxide oxidoreductase (1.11.1.6|1.11.1.21) | 2 hydrogen peroxide → 2 H2O + dioxygen | endoplasmic reticulum | - | KJX96953 or KJX95176 | -
C3-sterol dehydrogenase (1.1.1.170) | 4alpha-formyl-4beta-methyl-5alpha-cholesta-8,24-dien-3beta-ol + NADPH(4-) + dioxygen → 4beta-methylzymosterol-4alpha-carboxylate + H2O + NADP(3-) | endoplasmic reticulum | 1.1.1.170 | KJX94148 | -
sterol-4alpha-carboxylate 3-dehydrogenase (decarboxylating) (1.1.1.170) | NADP(3-) + 4alpha-carboxy-5alpha-cholesta-8,24-dien-3beta-ol → CO2 + NADPH(4-) + zymosterone + H+ | endoplasmic reticulum | 1.1.1.170 | KJX94148 | -
(1.14.13.70) | 2 H+ + lanosterol + 3 NADPH(4-) + 3 dioxygen → 4,4-dimethyl-5alpha-cholesta-8,14,24-trien-3beta-ol + formate + 4 H2O + 3 NADP(3-) | endoplasmic reticulum | 1.14.13.70 | KJX97619 | -
4alpha-methylsterol monooxygenase (1.14.18.9|1.14.13.72) | 4alpha-formyl-5alpha-cholesta-8,24-dien-3beta-ol + NADPH(4-) + dioxygen + H+ → H2O + NADP(3-) + 4alpha-carboxy-5alpha-cholesta-8,24-dien-3beta-ol | endoplasmic reticulum | 1.14.18.9, 1.14.13.72 | KJY00865 | -
(1.3.1.93) | (2E)-icosenoyl-CoA + H+ + NADPH(4-) → icosanoyl-CoA(4-) + NADP(3-) | endoplasmic reticulum | 1.3.1.93 | KJX94757 | -
very-long-chain acyl-CoA:malonyl-CoA C-acyltransferase (decarboxylating) (2.3.1.199) | icosanoyl-CoA(4-) + malonyl-CoA(5-) + H+ → 3-oxo-docosanoyl-CoA(4-) + CO2 + coenzyme A(4-) | endoplasmic reticulum | 2.3.1.199 | KJX92088 | -
(1.3.1.93) | (2E)-docosenoyl-CoA + H+ + NADPH(4-) → behenoyl-CoA(4-) + NADP(3-) | endoplasmic reticulum | 1.3.1.93 | KJX94757 | -
very-long-chain acyl-CoA:malonyl-CoA C-acyltransferase (decarboxylating) (2.3.1.199) | behenoyl-CoA(4-) + malonyl-CoA(5-) + H+ → 3-oxo-tetracosanoyl-CoA + CO2 + coenzyme A(4-) | endoplasmic reticulum | 2.3.1.199 | KJX92088 | -
(1.3.1.93) | H+ + (2E)-hexacosenoyl-CoA + NADPH(4-) → hexacosanoyl-CoA + NADP(3-) | endoplasmic reticulum | 1.3.1.93 | KJX94757 | -
(1.3.1.93) | H+ + NADPH(4-) + (2E)-tetracosenoyl-CoA → NADP(3-) + tetracosanoyl-CoA | endoplasmic reticulum | 1.3.1.93 | KJX94757 | -
very-long-chain acyl-CoA:malonyl-CoA C-acyltransferase (decarboxylating) (2.3.1.199) | malonyl-CoA(5-) + tetracosanoyl-CoA + H+ → 3-oxo-hexacosanoyl-CoA(4-) + CO2 + coenzyme A(4-) | endoplasmic reticulum | 2.3.1.199 | KJX92088 | -
NADPH:oxygen oxidoreductase (1.6.3.1) | H+ + NADPH(4-) + dioxygen → hydrogen peroxide + NADP(3-) | endoplasmic reticulum | - | KJX92135 | -
methanol:hydrogen-peroxide oxidoreductase (1.11.1.6|1.11.1.7|1.11.1.21) | methanol + hydrogen peroxide → formaldehyde + 2 H2O | peroxisome | - | KJX96953 or KJX95176 | -
4-Aminobutyraldehyde:NAD+ oxidoreductase(1.2.1.3|1.2.1.19|1.2.1.-) | 4-ammoniobutanal + H2O + NAD(1-) → 4-aminobutanoate + 3 H+ + NADH(2-) | cytosol | - | KJY01957 or KJX97185 or KJX94385 or KJX95724 | -
ergosterol:NADP+ Delta24(24(1))-oxidoreductase (1.3.1.71) | ergosta-5,7,22,24(28)-tetraen-3beta-ol + H+ + NADPH(4-) → ergosterol + NADP(3-) | cytosol | - | KJX98496 | -
glycine cleavage system (1.4.4.2|1.8.1.4|2.1.2.10) | (6S)-5,6,7,8-tetrahydrofolate + glycine zwitterion + NAD(1-) ⇌ (6R)-5,10-methylenetetrahydrofolate(2-) + CO2 + NADH(2-) + ammonium | endoplasmic reticulum | - | KJX99274 | -
Dihydrolipoamide:NAD+ oxidoreductase (1.8.1.4) | (R)-dihydrolipoamide + NAD(1-) ⇌ H+ + (R)-lipoamide + NADH(2-) | endoplasmic reticulum | - | KJX93412 | -
glycine:lipoylprotein oxidoreductase (decarboxylating and acceptor-aminomethylating) (1.4.4.2) | (R)-lipoamide + glycine zwitterion → S-aminomethyldihydrolipoamide + CO2 | endoplasmic reticulum | - | KJX99274 | -
S-aminomethyldihydrolipoylprotein:(6S)-tetrahydrofolate aminomethyltransferase (ammonia-forming) (2.1.2.10) | S-aminomethyldihydrolipoamide + (6S)-5,6,7,8-tetrahydrofolate + H+ → (R)-dihydrolipoamide + (6R)-5,10-methylenetetrahydrofolate(2-) + ammonium | endoplasmic reticulum | - | KJX94138 | -
NADPH:ferricytochrome oxidoreductase (1.6.2.4) | ferricytochrome c + 2 NADPH(4-) → ferrocytochrome c + H+ + 2 NADP(3-) | cytosol | - | KJX95038 | -
Cytochrome c apocytochrome-c-lyase (4.4.1.17) | ferroheme b ⇌ ferrocytochrome c | cytosol | - | KJX93614 | -
(2.5.1.-) | ferroheme b + 2-trans,6-trans-farnesyl diphosphate(3-) + H2O + 2 H+ → heme O + diphosphate(3-) | cytosol | - | - | -
squalene synthase (2.5.1.21) | 2 2-trans,6-trans-farnesyl diphosphate(3-) + H+ + NADPH(4-) → NADP(3-) + 2 diphosphate(3-) + squalene | cytosol | - | KJX97799 | -
squalene.NADPH-hemoprotein:oxygen oxidoreductase (2.3-epoxidizing) (1.14.14.17) | squalene + H+ + NADPH(4-) + dioxygen → (S)-2,3-epoxysqualene + H2O + NADP(3-) | cytosol | - | KJY00677 | -
(S)-2.3-Epoxysqualene mutase (cyclizing. lanosterol-forming) (5.4.99.7) | (S)-2,3-epoxysqualene → lanosterol | cytosol | - | KJX98068 | -
(2E.6E)-farnesyl-diphosphate:isopentenyl-diphosphate farnesyltranstransferase (adding 3 isopentenyl units) (2.5.1.83) | 2-trans,6-trans-farnesyl diphosphate(3-) + 3 isopentenyl diphosphate → all-trans-hexaprenyl diphosphate + 3 diphosphate(3-) | mitochondrion | - | KJX98617 | -
3-Hydroxy-L-kynurenine:2-oxoglutarate aminotransferase (2.6.1.7) (?) | 2-oxoadipate(2-) + 3-hydroxy-L-kynurenine ⇌ 4-(2-amino-3-hydroxyphenyl)-2,4-dioxobutanoate + L-2-aminoadipate(1-) | mitochondrion | - | KJY00438 | -
3-Hydroxy-L-kynurenine:2-oxoglutarate aminotransferase (2.6.1.7) | 2-oxoglutarate + 3-hydroxy-L-kynurenine ⇌ 4-(2-amino-3-hydroxyphenyl)-2,4-dioxobutanoate + L-glutamate | mitochondrion | - | KJY00438 | -
L-Phenylalanine:2-oxoglutarate aminotransferase (2.6.1.1|2.6.1.5|2.6.1.9|2.6.1.57) | L-glutamate + keto-phenylpyruvate ⇌ 2-oxoglutarate + L-phenylalanine zwitterion | mitochondrion | - | KJY01211 or KJY00823 | -
For malate/oxaloacetate (1.1.99.40) | 2-oxoglutarate + (S)-malate ⇌ (R)-2-hydroxyglutarate + oxaloacetate(2-) | mitochondrion | 1.1.99.40 | KJX97596 or KJX99550 | -
(R)-2-hydroxyglutarate:pyruvate oxidoreductase [(R)-lactate-forming] (1.1.99.40) | 2-oxoglutarate + (R)-lactate ⇌ (R)-2-hydroxyglutarate + pyruvate | mitochondrion | 1.1.99.40 | KJX97596 or KJX99550 | -
L-glutamate:NADP+ oxidoreductase (deaminating) (1.4.1.3|1.4.1.4|1.4.1.13) | 2-oxoglutarate + H+ + NADPH(4-) + ammonium → L-glutamate + H2O + NADP(3-) | mitochondrion | - | KJX92979 | -
L-tyrosine:2-oxoglutarate aminotransferase (2.6.1.1|2.6.1.5|2.6.1.9|2.6.1.57) | 3-(4-hydroxyphenyl)pyruvate + L-glutamate ⇌ 2-oxoglutarate + L-tyrosine zwitterion | mitochondrion | - | KJY01211 or KJY00823 | -
L-Glutamate:ammonia ligase (ADP-forming) (6.3.1.2) | ATP(4-) + L-glutamate + ammonium → ADP(3-) + L-glutamine zwitterion + H+ + phosphate | mitochondrion | - | KJX97244 | -
(7.2.2.19|7.1.2.2|7.1.2.1) | ADP(3-) + 3 H+ + phosphate → ATP(4-) + H2O + 2 H+ | mitochondrion | 7.2.2.19, 7.1.2.2, 7.1.2.1, 3.6.3.14 | KJY02291 | -
3-hydroxypropionyl-CoA synthetase (6.2.1.-) | 3-hydroxypropionate + ATP(4-) + coenzyme A(4-) → 3-hydroxypropanoyl-CoA(4-) + ADP(3-) + phosphate | mitochondrion | 6.2.1.- | - | -
long-chain-fatty-acid:CoA ligase (AMP-forming) (6.2.1.3) | ATP(4-) + coenzyme A(4-) + pentadecanoate → AMP(2-) + diphosphate(3-) + pentadecanoyl-CoA | mitochondrion | 6.2.1.3 | KJX94010 or KJY01041 | -
Uridine triphosphate:AMP phosphotransferase  (2.7.4.10) | AMP(2-) + UTP(4-) → ADP(3-) + UDP(3-) | mitochondrion | - | KJX95858 | -
acyl-CoA hydrolase (3.1.2.2|3.1.2.20) | pentadecanoyl-CoA + H2O → pentadecanoate + coenzyme A(4-) + H+ | mitochondrion | 3.1.2.2, 3.1.2.20 | KJY01070 | -
CoA nucleotidohydrolase (3.6.1.-) | coenzyme A(4-) + H2O → 2 H+ + D-pantetheine 4'-phosphate(2-) + adenosine 3',5'-bismonophosphate(4-) | mitochondrion | 3.6.1.- | - | -
long-chain-fatty-acid---CoA ligase (6.2.1.3) | ATP(4-) + coenzyme A(4-) + H+ + stearate → AMP(2-) + diphosphate(3-) + stearoyl-CoA(4-) | mitochondrion | 6.2.1.3 | KJX94010 or KJY01041 | -
long-chain acyl-CoA dehydrogenase (1.3.8.8|1.3.8.7|1.3.8.9) | FAD(3-) + stearoyl-CoA(4-) + H+ → FADH2(2-) + (2E)-octadecenoyl-CoA | mitochondrion | 1.3.8.8, 1.3.8.7, 1.3.8.9 | KJX99634 | -
Electron-transferring-flavoprotein:ubiquinone oxidoreductase (1.5.5.1) | FADH2(2-) + ubiquinone-6 ⇌ FAD(3-) + H+ + ubiquinol-6 | mitochondrion | 1.5.5.1 | KJX92499 | -
medium-chain acyl-CoA dehydrogenase (1.3.8.7|1.3.8.8) | (4Z)-decenoyl-CoA + FAD(3-) → (2E,4Z)-decadienoyl-CoA + FADH2(2-) + H+ | mitochondrion | 1.3.8.7, 1.3.8.8 | KJX99634 | -
2.4-dienoyl-CoA reductase (NADPH) (1.3.1.34) | (2E,4Z)-decadienoyl-CoA + NADPH(4-) + H+ → (3E)-decenoyl-CoA + NADP(3-) | mitochondrion | 1.3.1.34 | KJX92641 | -
medium-chain acyl-CoA dehydrogenase (1.3.8.8|1.3.8.7) | (5Z)-dodecenoyl-CoA + FAD(3-) → (2E,5Z)-dodecadienoyl-CoA + FADH2(2-) + H+ | mitochondrion | 1.3.8.8, 1.3.8.7 | KJX99634 | -
medium-chain acyl-CoA dehydrogenase (1.3.8.8|1.3.8.7) | (5Z)-octenoyl-CoA + FAD(3-) + H+ → (2E,5Z)-octadienoyl-CoA + FADH2(2-) | mitochondrion | 1.3.8.8, 1.3.8.7 | KJX99634 | -
medium-chain acyl-CoA dehydrogenase (1.3.8.8|1.3.8.7) | FAD(3-) + hexanoyl-CoA(4-) + H+ → FADH2(2-) + (2E)-hexenoyl-CoA | mitochondrion | 1.3.8.8, 1.3.8.7 | KJX99634 | -
medium-chain acyl-CoA dehydrogenase (1.3.8.8|1.3.8.7) | octanoyl-CoA(4-) + FAD(3-) + H+ → (2E)-octenoyl-CoA + FADH2(2-) | mitochondrion | 1.3.8.8, 1.3.8.7 | KJX99634 | -
long-chain acyl-CoA dehydrogenase (1.3.8.8|1.3.8.7) | FAD(3-) + myristoyl-CoA(4-) + H+ → FADH2(2-) + (2E)-tetradecenoyl-CoA | mitochondrion | 1.3.8.8, 1.3.8.7 | KJX99634 | -
long-chain acyl-CoA dehydrogenase (1.3.8.8|1.3.8.7|1.3.8.9) | (9Z)-palmitoleoyl-CoA + FAD(3-) → (2E,9Z)-hexadecadienoyl-CoA + FADH2(2-) + H+ | mitochondrion | 1.3.8.8, 1.3.8.7, 1.3.8.9 | KJX99634 | -
long-chain acyl-CoA dehydrogenase (1.3.8.8|1.3.8.7|1.3.8.9) | (7Z)-tetradecenoyl-CoA + FAD(3-) → (2E,7Z)-tetradecadienoyl-CoA + FADH2(2-) + H+ | mitochondrion | 1.3.8.8, 1.3.8.7, 1.3.8.9 | KJX99634 | -
long-chain acyl-CoA dehydrogenase (1.3.8.8|1.3.8.7|1.3.8.9) | FAD(3-) + (9Z)-oleoyl-CoA → (2E,9Z)-octadecadienoyl-CoA + FADH2(2-) + H+ | mitochondrion | 1.3.8.8, 1.3.8.7, 1.3.8.9 | KJX99634 | -
long-chain acyl-CoA dehydrogenase (1.3.8.8|1.3.8.7|1.3.8.9) | (7Z)-hexadecenoyl-CoA + FAD(3-) → (2E,7Z)-hexadecadienoyl-CoA + FADH2(2-) + H+ | mitochondrion | 1.3.8.8, 1.3.8.7, 1.3.8.9 | KJX99634 | -
long-chain acyl-CoA dehydrogenase (1.3.8.8|1.3.8.7|1.3.8.9) | (5Z)-tetradecenoyl-CoA + FAD(3-) → (2E,5Z)-tetradecadienoyl-CoA + FADH2(2-) + H+ | mitochondrion | 1.3.8.8, 1.3.8.7, 1.3.8.9 | KJX99634 | -
very-long-chain acyl-CoA dehydrogenase (1.3.8.8|1.3.8.7|1.3.8.9) | FAD(3-) + (9Z,12Z,15Z)-alpha-linolenoyl-CoA + H+ → (2E,9Z,12Z,15Z)-alpha-linolenoyl-CoA + FADH2(2-) | mitochondrion | 1.3.8.8, 1.3.8.7, 1.3.8.9 | KJX99634 | -
long-chain acyl-CoA dehydrogenase (1.3.8.8|1.3.8.7|1.3.8.9) | (7Z,10Z,13Z)-hexadecatrienoyl-CoA + FAD(3-) → (2E,7Z,10Z,13Z)-hexadecatetraenoyl-CoA + FADH2(2-) + H+ | mitochondrion | 1.3.8.8, 1.3.8.7, 1.3.8.9 | KJX99634 | -
long-chain acyl-CoA dehydrogenase (1.3.8.8|1.3.8.7|1.3.8.9) | (5Z,8Z,11Z)-tetradecatrienoyl-CoA + FAD(3-) → (2E,5Z,8Z,11Z)-tetradecatetraenoyl-CoA + FADH2(2-) + H+ | mitochondrion | 1.3.8.8, 1.3.8.7, 1.3.8.9 | KJX99634 | -
medium-chain acyl-CoA dehydrogenase (1.3.8.8|1.3.8.7|1.3.8.9) | (4Z,7Z)-decadienoyl-CoA + FAD(3-) → (2E,4Z,7Z)-decatrienoyl-CoA + FADH2(2-) + H+ | mitochondrion | 1.3.8.8, 1.3.8.7, 1.3.8.9 | KJX99634 | -
2.4-dienoyl-CoA reductase (NADPH) (1.3.1.34) | (2E,4Z,7Z)-decatrienoyl-CoA + NADPH(4-) + H+ → (3E,7Z)-decadienoyl-CoA + NADP(3-) | mitochondrion | 1.3.1.34 | KJX92641 | -
very-long-chain acyl-CoA dehydrogenase (1.3.8.8|1.3.8.7|1.3.8.9) | FAD(3-) + (9Z,12Z)-linoleoyl-CoA → (2E,9Z,12Z)-linoleoyl-CoA + FADH2(2-) + H+ | mitochondrion | 1.3.8.8, 1.3.8.7, 1.3.8.9 | KJX99634 | -
long-chain acyl-CoA dehydrogenase (1.3.8.8|1.3.8.7|1.3.8.9) | (7Z,10Z)-hexadecadienoyl-CoA + FAD(3-) → (2E,7Z,10Z)-hexadecatrienoyl-CoA + FADH2(2-) + H+ | mitochondrion | 1.3.8.8, 1.3.8.7, 1.3.8.9 | KJX99634 | -
long-chain acyl-CoA dehydrogenase (1.3.8.8|1.3.8.7|1.3.8.9) | (5Z,8Z)-tetradecadienoyl-CoA + FAD(3-) → (2E,5Z,8Z)-tetradecatrienoyl-CoA + FADH2(2-) + H+ | mitochondrion | 1.3.8.8, 1.3.8.7, 1.3.8.9 | KJX99634 | -
acyl-CoA desaturase (1.14.19.1) | 2 ferrocytochrome b5 + dioxygen + stearoyl-CoA(4-) + 2 H+ → 2 H2O + 2 ferricytochrome b5 + (9Z)-oleoyl-CoA | mitochondrion | - | KJX98844 | -
acyl-CoA desaturase (1.14.19.1) | 2 ferrocytochrome b5 + dioxygen + (9Z)-oleoyl-CoA + 2 H+ → 2 ferricytochrome b5 + (9Z,12Z)-linoleoyl-CoA + 2 H2O | mitochondrion | - | KJX98844 | -
acyl-CoA desaturase (1.14.19.1) | 2 ferrocytochrome b5 + 2 H+ + (9Z,12Z)-linoleoyl-CoA + dioxygen → 2 ferricytochrome b5 + 2 H2O + (9Z,12Z,15Z)-alpha-linolenoyl-CoA | mitochondrion | - | KJX98844 | -
NADH:ferricytochrome-b5 oxidoreductase (1.6.2.2) | 2 ferricytochrome b5 + NADH(2-) ⇌ 2 ferrocytochrome b5 + H+ + NAD(1-) | mitochondrion | - | KJX94587 | -
acyl-CoA desaturase (1.14.19.1) | 2 ferrocytochrome b5 + dioxygen + palmitoyl-CoA(4-) + 2 H+ → 2 H2O + (9Z)-palmitoleoyl-CoA + 2 ferricytochrome b5 | mitochondrion | - | KJX98844 | -
Dihydrolipoamide:NAD+ oxidoreductase (1.8.1.4) | (R)-dihydrolipoamide + NAD(1-) ⇌ H+ + (R)-lipoamide + NADH(2-) | mitochondrion | 1.8.1.4 | KJX93412 | -
(1.14.13.-) | 2-hexaprenyl-6-methoxy-3-methyl-1,4-benzoquinone + H+ + NADH(2-) + dioxygen → 2-hexaprenyl-5-hydroxy-6-methoxy-3-methyl-1,4-benzoquinone + H2O + NAD(1-) | mitochondrion | 1.14.13.- | - | -
4-Hydroxyphenylacetaldehyde:NAD+ oxidoreductase (1.2.1.5|1.2.1.29|1.2.1.53) | (4-hydroxyphenyl)acetaldehyde + H2O + NAD(1-) → (4-hydroxyphenyl)acetate + 2 H+ + NADH(2-) | mitochondrion | - | KJY01957 or KJX97185 or KJX94385 or KJX95724 | -
4-Hydroxyphenylacetaldehyde:NADP+ oxidoreductase (1.2.1.5) | (4-hydroxyphenyl)acetate + 2 H+ + NADPH(4-) → (4-hydroxyphenyl)acetaldehyde + H2O + NADP(3-) | mitochondrion | - | KJY01957 or KJX97185 or KJX94385 or KJX95724 | -
NADH:ubiquinone oxidoreductase (1.6.5.2|1.6.5.9|1.6.5.11 ) | H+ + NADH(2-) + ubiquinone-6 → NAD(1-) + ubiquinol-6 | mitochondrion | 1.6.5.2, 1.6.5.9, 1.6.5.11 | KJX98739 | -
Phenylacetaldehyde:NAD+ oxidoreductase (1.2.1.5|1.2.1.39) | H2O + NAD(1-) + phenylacetaldehyde → 2 H+ + NADH(2-) + phenylacetate | mitochondrion | - | KJY01957 or KJX97185 or KJX94385 or KJX95724 | -
glycine cleavage system (1.4.4.2|1.8.1.4|2.1.2.10) | glycine zwitterion + NAD(1-) + (6S)-5,6,7,8-tetrahydrofolate ⇌ CO2 + (6R)-5,10-methylenetetrahydrofolate(2-) + NADH(2-) + ammonium | mitochondrion | - | KJX99274 | -
5.10-methylenetetrahydrofolate:NAD+ oxidoreductase (1.5.1.15) | (6R)-5,10-methylenetetrahydrofolate(2-) + NAD(1-) ⇌ (6R)-5,10-methenyltetrahydrofolate + NADH(2-) | mitochondrion | - | KJX99172 | -
(2.1.2.2) | N(1)-(5-phospho-D-ribosyl)glycinamide(1-) + H2O + (6R)-5,10-methenyltetrahydrofolate ⇌ N(2)-formyl-N(1)-(5-phospho-D-ribosyl)glycinamide(2-) + 2 H+ + (6S)-5,6,7,8-tetrahydrofolate | mitochondrion | - | KJX98003 | -
5.6.7.8-tetrahydrofolate:NAD+ oxidoreductase (1.5.1.3) | NAD(1-) + (6S)-5,6,7,8-tetrahydrofolate ⇌ dihydrofolate(2-) + H+ + NADH(2-) | mitochondrion | - | KJX96799 | -
ATP:NADH 2'-phosphotransferase (2.7.1.86) | ATP(4-) + NADH(2-) → ADP(3-) + H+ + NADPH(4-) | mitochondrion | - | KJX92111 | -
(1.1.1.86) | (S)-2-acetyl-2-hydroxybutanoate + H+ + NADPH(4-) → (2R,3R)-2,3-dihydroxy-3-methylpentanoate + NADP(3-) | mitochondrion | 1.1.1.86 | KJX94381 | -
(1.14.13.-) | 3-hexaprenyl-4-aminobenzoate + H+ + NADPH(4-) + dioxygen → 3-hexaprenyl-4,5-dihydroxybenzoate + H2O + NADP(3-) | mitochondrion | 1.14.13.- | - | -
enoyl-[acyl-carrier-protein] reductase (NADPH) (1.3.1.10|1.3.1.39|1.3.1.104) | NADPH(4-) + (2E)-hexenoyl-[acp] → H+ + hexanoyl-[acp] + NADP(3-) | mitochondrion | 1.3.1.10, 1.3.1.39, 1.3.1.104 | - | -
Aldehyde:NADP+ oxidoreductase (1.2.1.5) | 2 H+ + NADPH(4-) + phenylacetate → H2O + NADP(3-) + phenylacetaldehyde | mitochondrion | - | KJY01957 or KJX97185 or KJX94385 or KJX95724 | -
(3.1.3.-) | H2O + NADPH(4-) → NADH(2-) + phosphate | mitochondrion | - | - | -
Complex I (7.1.1.2) | 5 H+ + NADH(2-) + ubiquinone-6 → 4 H+ + NAD(1-) + ubiquinol-6 | mitochondrion | 7.1.1.2 | - | -
Formate:tetrahydrofolate ligase (ADP-forming) (6.3.4.3) | ATP(4-) + formate + (6S)-5,6,7,8-tetrahydrofolate → 10-formyltetrahydrofolate(2-) + ADP(3-) + phosphate | mitochondrion | - | KJX95773 | -
10-formyltetrahydrofolate:5'-phosphoribosylglycinamide formyltransferase (2.1.2.2) | 10-formyltetrahydrofolate(2-) + N(1)-(5-phospho-D-ribosyl)glycinamide(1-) → N(2)-formyl-N(1)-(5-phospho-D-ribosyl)glycinamide(2-) + H+ + (6S)-5,6,7,8-tetrahydrofolate | mitochondrion | - | KJX98003 | -
10-Formyltetrahydrofolate amidohydrolase (3.5.1.10) | 10-formyltetrahydrofolate(2-) + H2O → formate + H+ + (6S)-5,6,7,8-tetrahydrofolate | mitochondrion | - | KJX93716 | -
Acetate:CoA ligase (AMP-forming) (6.2.1.1) | acetate + ATP(4-) + coenzyme A(4-) → acetyl-CoA(4-) + AMP(2-) + diphosphate(3-) | mitochondrion | - | KJX94893 | -
(1.4.1.13|1.4.7.1|3.5.1.2|3.5.1.38|4.3.3.6|6.3.4.2|6.3.5.2|6.3.5.4|6.3.5.5) | L-glutamine zwitterion + H2O → L-glutamate + ammonium | mitochondrion | - | KJX98554 | -
dethiobiotin:sulfur sulfurtransferase (2.8.1.6) | hydrogen sulfide + 2 S-adenosyl-L-methionine zwitterion + dethiobiotin(1-) → biotinate + 2 5'-deoxyadenosine + 2 L-methionine zwitterion + 2 H+ | cytosol | - | KJY01129 | -
cholesterol ester acylhydrolase (3.1.1.13) | cholesterol ester + H2O → fatty acid + cholesterol | cytosol | - | KJY00424 | -
dUTP nucleotidohydrolase (3.6.1.9|3.6.1.19|3.6.1.23) | dUTP(4-) + H2O → dUMP(2-) + H+ + diphosphate(3-) | peroxisome | - | KJX92076 | -
isocitrate glyoxylate-lyase (succinate-forming) (4.1.3.1) | isocitric acid → glyoxylate + succinate(2-) | mitochondrion | - | KJX96722 or KJY01162 | -
(S)-3-hydroxy-3-methylglutaryl-CoA acetoacetate-lyase (acetyl-CoA-forming) (4.1.3.4) | (S)-3-hydroxy-3-methylglutaryl-CoA → acetoacetate + acetyl-CoA(4-) | cytosol | - | KJX96397 or KJY00523 | -
(2.3.1.-) | acetyl-CoA(4-) + L-lysinium → N(6)-acetyl-L-lysine + coenzyme A(4-) + H+ | cytosol | 2.3.1.- | - | -
lysyl oxidase (3.5.1.98) | N(6)-acetyl-L-lysine + H2O ⇌ acetate + L-lysinium | cytosol | 3.5.1.98 | KJX97491 | -
acetyl-CoA hydrolase (3.1.2.1) | H2O + acetyl-CoA(4-) → acetate + coenzyme A(4-) + H+ | cytosol | - | KJY01578 | -
(R)-2-hydroxybutane-1,2,4-tricarboxylate hydro-lyase (4.2.1.114|4.2.1.-) | (2R)-homocitrate(3-) → but-1-ene-1,2,4-tricarboxylate + H2O | cytosol | - | - | -
Homoisocitrate hydro-lyase (4.2.1.36|4.2.1.114) | but-1-ene-1,2,4-tricarboxylate + H2O → (-)-homoisocitrate(3-) | cytosol | - | KJX99087 | -
L-serine ammonia-lyase (4.3.1.17|4.3.1.19) | L-serine zwitterion → ammonium + pyruvate | cytosol | - | KJY02054 or KJX94765 | -
L-threonine ammonia-lyase (4.3.1.17|4.3.1.19) | L-threonine zwitterion → 2-oxobutanoate + ammonium | cytosol | - | KJY02054 or KJX94765 | -
D-glyceraldehyde-3-phosphate aldose-ketose-isomerase (5.3.1.1) | glycerone phosphate ⇌ D-glyceraldehyde 3-phosphate(2-) | peroxisome | - | KJX96014 | -
glyceraldehyde 3-phosphate phosphatase (3.1.3.-) | D-glyceraldehyde 3-phosphate(2-) + H2O → D-glyceraldehyde + phosphate | peroxisome | - | - | -
(5.3.3.5) | fecosterol → 9xi-episterol | endoplasmic reticulum | - | KJX98457 | -
Complex IV - Ferrocytochrome-c:oxygen oxidoreductase (1.7.2.1|1.9.3.1) | 4 ferrocytochrome c + 8 H+ + dioxygen → 4 ferricytochrome c + 2 H2O + 4 H+ | mitochondrion | 7.1.1.9, 1.9.3.1 | - | -
Complex III (7.1.1.8) | 2 ferricytochrome c + 4 H+ + ubiquinol-6 → 2 ferrocytochrome c + 4 H+ + ubiquinone-6 | mitochondrion | 7.1.1.8, 1.10.2.2 | KJX99237 | -
Acyl-CoA:1-acyl-sn-glycero-3-phosphocholine O-acyltransferase (2.3.1.23) | 1-O-acyl-sn-glycero-3-phosphocholine(1+) + acyl-CoA → coenzyme A(4-) + H+ + 1,2-diacyl-sn-glycero-3-phosphocholine | mitochondrion | - | KJX99558 | -
phosphatidylcholine 2-acylhydrolase (3.1.1.4) | H2O + 1,2-diacyl-sn-glycero-3-phosphocholine → 1-O-acyl-sn-glycero-3-phosphocholine(1+) + fatty acid | mitochondrion | - | KJX98836 | -